Organism: Acinetobacter piscicola. Proteins placed by automatic annotation (unreviewed entries).

Sub-pathway: (S)-dihydroorotate from bicarbonate
Step 1 of 3: carbamoyl-phosphate synthase (glutamine-hydrolyzing) (EC 6.3.5.5); glutaminase (EC 3.5.1.2). Genes: carA (G0028_13530, A0A4Q4GU19)
  hydrogencarbonate + L-glutamine + 2 ATP + H2O = carbamoyl phosphate + L-glutamate + 2 ADP + phosphate + 2 H(+) [RHEA:18633]
  L-glutamine + H2O = L-glutamate + NH4(+) [RHEA:15889]
Step 1 of 3: carbamoyl-phosphate synthase (glutamine-hydrolyzing) (EC 6.3.5.5); carbamoyl-phosphate synthase (ammonia) (EC 6.3.4.16). Genes: carB (G0028_13535, A0A4Q4GU75)
  hydrogencarbonate + L-glutamine + 2 ATP + H2O = carbamoyl phosphate + L-glutamate + 2 ADP + phosphate + 2 H(+) [RHEA:18633]
  hydrogencarbonate + NH4(+) + 2 ATP = carbamoyl phosphate + 2 ADP + phosphate + 2 H(+) [RHEA:18029]
Step 2 of 3: aspartate carbamoyltransferase (EC 2.1.3.2). Genes: pyrB (G0028_08135, A0A7S6VVU8)
  carbamoyl phosphate + L-aspartate = N-carbamoyl-L-aspartate + phosphate + H(+) [RHEA:20013]
Step 3 of 3: dihydroorotase (EC 3.5.2.3). Genes: pyrC (G0028_12410, A0A4Q4GYT0)
  (S)-dihydroorotate + H2O = N-carbamoyl-L-aspartate + H(+) [RHEA:24296]

Sub-pathway: orotate from (S)-dihydroorotate (quinone route)
Step 1 of 1: dihydroorotate dehydrogenase (quinone) (EC 1.3.5.2). Genes: pyrD (G0028_06780, A0A4Q4H1V3)
  (S)-dihydroorotate + a quinone = orotate + a quinol [RHEA:30187]

Sub-pathway: UMP from orotate
Step 1 of 2: orotate phosphoribosyltransferase (EC 2.4.2.10). Genes: pyrE (G0028_17985, A0A4V1W261)
  orotidine 5'-phosphate + diphosphate = orotate + 5-phospho-alpha-D-ribose 1-diphosphate [RHEA:10380]
Step 2 of 2: orotidine-5'-phosphate decarboxylase (EC 4.1.1.23). Genes: pyrF (G0028_07355, A0A7S6VVX5)
  orotidine 5'-phosphate + H(+) = UMP + CO2 [RHEA:11596]

Pathway: UMP biosynthesis via de novo pathway (pyrimidine metabolism) in Acinetobacter piscicola.
